Organism: Tripterygium wilfordii
Source: MapMan bin assignment (PLAZA 5.0)

Genes assigned to this bin (2):
- TWI38G0351
- TWI38G1166

MapMan bin: Cytoskeleton organisation > actin and tubulin folding > Prefoldin co-chaperone complex > component PFD6
Identifier: 20.3.2.6
Parent bin: Cytoskeleton organisation > actin and tubulin folding > Prefoldin co-chaperone complex
